PECAM1
Organism: Sus scrofa
Protein name: Platelet endothelial cell adhesion molecule

Ligands in cell-cell communication lists:
CD177: listed by ConnectomeDB2025; inferred from the human pair; PMID 20194726
CD38: listed by ConnectomeDB2025; inferred from the human pair; PMID 26407101
LGALS3: listed by ConnectomeDB2025; inferred from the human pair; PMID 28364041
MMP2: listed by ConnectomeDB2025; inferred from the human pair; PMID 30793207
PECAM1 (Platelet endothelial cell adhesion molecule): listed by ConnectomeDB2025; inferred from the human pair; PMID 8702505